Pathway: C5-Branched dibasic acid metabolism - Vibrio coralliilyticus RE98
KEGG pathway vcy00660
Organism: Vibrio coralliilyticus RE98 (Prokaryotes > Bacteria > other Gammaproteobacteria > Vibrio)
Projected from a reference pathway through KEGG orthologs, so not all of it need apply to this organism.
Class: Metabolism > Carbohydrate metabolism

Isoleucine biosynthesis, pyruvate => 2-oxobutanoate (module M00535, partly present):
1) Pyruvate => (R)-2-Methylmalate. Reaction R07399. No gene is listed for this step.
2) (R)-2-Methylmalate <=> 2-Methylmaleate. (R)-2-Methylmalate <=> 2-Methylmaleate + H2O (R03896, EC 4.2.1.35). Catalysed by 3-isopropylmalate/(R)-2-methylmalate dehydratase large subunit: IX92_01615; 3-isopropylmalate/(R)-2-methylmalate dehydratase small subunit: leuD (IX92_01610).
3) 2-Methylmaleate <=> D-erythro-3-Methylmalate. 2-Methylmaleate + H2O <=> D-erythro-3-Methylmalate (R03898, EC 4.2.1.35). Catalysed by 3-isopropylmalate/(R)-2-methylmalate dehydratase large subunit: IX92_01615; 3-isopropylmalate/(R)-2-methylmalate dehydratase small subunit: leuD.
4) D-erythro-3-Methylmalate <=> 2-Oxobutanoate. 2-Oxobutanoate + CO2 + NADH + H+ <=> D-erythro-3-Methylmalate + NAD+ (R00994, EC 1.1.1.85). Catalysed by 3-isopropylmalate dehydrogenase: IX92_01620.

Further reactions:
  Pyruvate => (S)-2-Acetolactate. (S)-2-Acetolactate + CO2 <=> 2 Pyruvate (R00226, EC 2.2.1.6). Catalysed by acetolactate synthase I/II/III large subunit: IX92_01655, IX92_15865, IX92_27325; acetolactate synthase I/III small subunit: ilvH (IX92_01660); acetolactate synthase II small subunit: IX92_15870.
  (S)-2-Acetolactate => (R)-Acetoin. (S)-2-Acetolactate <=> (R)-Acetoin + CO2 (R02948, EC 4.1.1.5). Catalysed by acetolactate decarboxylase: IX92_27320.
  Itaconate <=> Itaconyl-CoA. ATP + Itaconate + CoA <=> ADP + Orthophosphate + Itaconyl-CoA (R02404, EC 6.2.1.5). Catalysed by succinyl-CoA synthetase alpha subunit: IX92_03235; succinyl-CoA synthetase beta subunit: sucC (IX92_03230).
